Propanoyl-CoA degradation in Mycolicibacterium aurum

Class: Metabolic intermediate metabolism. Proteins placed by automatic annotation (unreviewed entries).

Sub-pathway: succinyl-CoA from propanoyl-CoA
Step 3 of 3: methylmalonyl-CoA mutase (EC 5.4.99.2). Genes: mutA (NCTC10437_02612, A0A448IQJ4)
  (R)-methylmalonyl-CoA = succinyl-CoA [RHEA:22888]
